# Nucleotide metabolism > pyrimidines > de novo biosynthesis

Organism: Oryza brachyantha
Source: MapMan bin assignment (PLAZA 5.0)

Nucleotide metabolism > pyrimidines > de novo biosynthesis > carbamoyl phosphate synthetase heterodimer (2):
LOC102713877, OB01G29840

Nucleotide metabolism > pyrimidines > de novo biosynthesis > aspartate transcarbamoylase (1):
OB08G17270

Nucleotide metabolism > pyrimidines > de novo biosynthesis > dihydroorotase (1):
OB01G39610

Nucleotide metabolism > pyrimidines > de novo biosynthesis > dihydroorotate dehydrogenase (1):
OB04G36510

Nucleotide metabolism > pyrimidines > de novo biosynthesis > UMP synthase (1):
OB01G53170

Nucleotide metabolism > pyrimidines > de novo biosynthesis > CTP synthetase (4):
LOC102707493, LOC102710918, LOC102711025, LOC102718604

Identifier: 6.2.1
Parent bin: Nucleotide metabolism > pyrimidines
Child terms with annotated genes: Nucleotide metabolism > pyrimidines > de novo biosynthesis > carbamoyl phosphate synthetase heterodimer (2); Nucleotide metabolism > pyrimidines > de novo biosynthesis > aspartate transcarbamoylase (1); Nucleotide metabolism > pyrimidines > de novo biosynthesis > dihydroorotase (1); Nucleotide metabolism > pyrimidines > de novo biosynthesis > dihydroorotate dehydrogenase (1); Nucleotide metabolism > pyrimidines > de novo biosynthesis > UMP synthase (1); Nucleotide metabolism > pyrimidines > de novo biosynthesis > CTP synthetase (4)
